MapMan bin: RNA biosynthesis > transcriptional regulation > transcriptional repression > transcriptional repressor (TIE/SPL)
Species: Calamus simplicifolius
Database: MapMan bin assignment (PLAZA 5.0)
Identifier: 15.5.51.4
Parent bin: RNA biosynthesis > transcriptional regulation > transcriptional repression

Genes assigned to this bin (2):
- CALSI_Maker00025886
- CALSI_Maker00049053
